Gut microbiome atlas model msp_0961: Drug metabolism - other enzymes
Organism: unclassified Clostridiales 2 (metagenomic species pangenome msp_0961)
9 reactions.
The model file names no subsystems; reactions are grouped by the subsystem or pathway that their identifiers have in BiGG, VMH, KEGG or MetaCyc, so a group may be only a fragment of its pathway.

1. 5-fluorouridine monophosphate:diphosphate, EC 2.4.2.10
   PRPP + 5-FU -> PPi + 5-Fluorouridine monophosphate  (cytosol)

2. ATP:5-fluorouridine 5'-phosphotransferase, EC 2.7.1.48
   ATP + 5-Fluorouridine <-> ADP + 5-Fluorouridine monophosphate  (cytosol)

3. ATP:5-fluorodeoxyuridine 5'-phosphotransferase, EC 2.7.1.21
   ATP + Floxuridine -> ADP + 5-Fluorodeoxyuridine monophosphate  (cytosol)

4. 6-thioinosine 5'-monophosphate:diphosphate, EC 2.4.2.8
   PRPP + Mercaptopurine <-> PPi + 6-Thioinosine 5'-monophosphate  (cytosol)

5. 6-thioinosine 5'-monophosphate:NAD+ oxidoreductase, EC 1.1.1.205
   H2O + NAD + 6-Thioinosine 5'-monophosphate <-> NADH + H+ + 6-Thioxanthine 5'-monophosphate  (cytosol)

6. 6-methylthiopurine 5'-monophosphate ribonucleotide:diphosphate, EC 2.4.2.8
   PRPP + 6-Methylmercaptopurine -> PPi + 6-Methylthioinosine-5'-monophosphate  (cytosol)

7. 6-thioguanosine monophosphate:diphosphate, EC 2.4.2.8
   PRPP + Thioguanine <-> PPi + 6-Thioguanosine monophosphate  (cytosol)

8. 6-thioxanthine 5'-monophosphate:L-glutamine amido-ligase, EC 6.3.5.2
   PPi + AMP + L-Glutamate + H+ + 6-Thioguanosine monophosphate -> H2O + ATP + L-Glutamine + 6-Thioxanthine 5'-monophosphate  (cytosol)

9. SN38 glucuronide glucuronosohydrolase, EC 3.2.1.31
   H2O + SN-38G -> Glucuronate + SN-38  (cytosol)